Vegetative structure development

Organism: Daucus carota
Source: Plant Reactome R-DCA-9031670; GO: developmental vegetative growth (GO:0080186)

Inferred computationally, by protein orthology, from the curated rice pathway; names of forms and residue numbers follow that pathway's proteins.

Part of: Growth and developmental processes
Child pathways:
- Regulation of leaf development
- Root structure development

Genes (sub-pathways included) (55): DCAR_002298, DCAR_007783, DCAR_015578, LOC108192380, LOC108192911, LOC108193673, LOC108195109, LOC108195886, LOC108195902, LOC108196383, LOC108196413, LOC108196594, LOC108197634, LOC108198605, LOC108199648, LOC108200255, LOC108200535, LOC108200986, LOC108201473, LOC108201839, LOC108202305, LOC108204284, LOC108204587, LOC108205019, LOC108205083, LOC108206013, LOC108206581, LOC108206801, LOC108208071, LOC108208967, LOC108209342, LOC108210653, LOC108210952, LOC108212357, LOC108214425, LOC108214458, LOC108214499, LOC108214903, LOC108215250, LOC108216969, LOC108218771, LOC108218772, LOC108220076, LOC108220212, LOC108221739, LOC108222341, LOC108222736, LOC108223117, LOC108223183, LOC108223640, LOC108224030, LOC108225333, LOC108226634, LOC108227356, LOC108227453